MapMan bin: Protein translocation > nucleus > nucleocytoplasmic transport > cargo receptor activities > import karyopherin (SAD2/EMA1)
Species: Dioscorea dumetorum
Database: MapMan bin assignment (PLAZA 5.0)
Identifier: 23.5.1.2.8
Parent bin: Protein translocation > nucleus > nucleocytoplasmic transport > cargo receptor activities

Genes assigned to this bin (2):
- DDU739G0080
- DDU454G0022
